Organism: Saccharum spontaneum
Source: MapMan bin assignment (PLAZA 5.0)

Genes assigned to this bin (3):
- Sspon.06G0028310-1C
- Sspon.06G0028310-1P
- Sspon.06G0028310-2D

MapMan bin: RNA processing > organelle machinery > pre-mRNA splicing > plastidial RNA splicing > group-II intron splicing > splicing factor (PBF2)
Identifier: 16.11.4.1.1.12
Parent bin: RNA processing > organelle machinery > pre-mRNA splicing > plastidial RNA splicing > group-II intron splicing
